Lipoprotein biosynthesis (diacylglyceryl transfer) in Bifidobacterium minimum

Class: Protein modification. Proteins placed by automatic annotation (unreviewed entries).

Member: phosphatidylglycerol--prolipoprotein diacylglyceryl transferase (EC 2.5.1.145). Genes: lgt (BMIN_0508, A0A087BNL0)
  L-cysteinyl-[prolipoprotein] + a 1,2-diacyl-sn-glycero-3-phospho-(1'-sn-glycerol) = an S-1,2-diacyl-sn-glyceryl-L-cysteinyl-[prolipoprotein] + sn-glycerol 1-phosphate + H(+) [RHEA:56712]
